Organism: Selaginella moellendorffii
Source: MapMan bin assignment (PLAZA 5.0)

Genes assigned to this bin (1):
- SMO340G0074

MapMan bin: Cell wall organisation > pectin > rhamnogalacturonan II > biosynthesis > 1,3-alpha-D-xylosyltransferase
Identifier: 21.3.3.1.1
Parent bin: Cell wall organisation > pectin > rhamnogalacturonan II > biosynthesis
